One subsystem of EMBL GEMs Brevundimonas vesicularis FDAARGOS 289, a genome-scale metabolic model of Brevundimonas vesicularis FDAARGOS 289: 7 reactions and 3 genes.
The model file names no subsystems; reactions are grouped by the subsystem or pathway that their identifiers have in BiGG, VMH, KEGG or MetaCyc, so a group may be only a fragment of its pathway.

reaction | equation | compartment | EC | gene rule | PMID
Aldehyde dehydrogenase  propanal  NAD | H2O + NAD+ + Propanal → 2 H+ + NADH + Propionate (n-C3:0) | cytosol | - | CEP68_RS21905 [WP_088582371_1] | -
Aldehyde dehydrogenase  hexanal  NAD | H2O + NAD+ + Hexanal → 2 H+ + Hexanoate (n-C6:0) + NADH | cytosol | 1.2.1.3, 1.2.1.36, 1.2.1.48 | CEP68_RS21905 [WP_088582371_1] | -
Glyoxalate carboligase | 2 Glyoxylate + H+ → CO2 + 2 Hydroxy 3 oxopropanoate | cytosol | 4.1.1.47 | - | -
2 hydroxy 3 oxopropionate reductase  NAD | (R)-Glycerate + NAD+ ⇌ H+ + NADH + 2 Hydroxy 3 oxopropanoate | cytosol | 1.1.1, 1.1.1.60 | CEP68_RS17025 [WP_066627713_1] | -
Inositol catabolic reactions  lumped | ATP + 2-Inosose → ADP + Dihydroxyacetone phosphate + 2 H+ + Malonate semialdehyde | cytosol | - | - | -
Methyl cis aconitase | 2-Methylcitrate ⇌ Methylisocitrate | cytosol | - | - | -
Maltodextrin glucosidase  dextrin | 2 H2O + Dextrin → 2 D-Glucose | cytosol | - | WP_066624544.1 | -

Genes: CEP68_RS21905, CEP68_RS17025, WP_066624544.1

Subsystem: Carbohydrates and related molecules